1-deoxy-D-xylulose 5-phosphate biosynthesis in Pukyongiella litopenaei

Class: Metabolic intermediate biosynthesis. Proteins placed by automatic annotation (unreviewed entries).

Sub-pathway: 1-deoxy-D-xylulose 5-phosphate from D-glyceraldehyde 3-phosphate and pyruvate
Step 1 of 1: 1-deoxy-D-xylulose-5-phosphate synthase (EC 2.2.1.7). Genes: dxs (C6Y53_14705, A0A2S0MT06)
  D-glyceraldehyde 3-phosphate + pyruvate + H(+) = 1-deoxy-D-xylulose 5-phosphate + CO2 [RHEA:12605]
